# DNA damage response > homologous recombination repair (HR) > single-strand annealing (SSA) pathway > protein factor (XRCC2)

Organism: Lactuca sativa
Source: MapMan bin assignment (PLAZA 5.0)

Genes assigned to this bin (1):
- Lsat_1_v5_gn_1_28521

Identifier: 14.3.8.3
Parent bin: DNA damage response > homologous recombination repair (HR) > single-strand annealing (SSA) pathway
